Carbohydrate metabolism > fermentation > lactic acid fermentation > L-lactate dehydrogenase
Avicennia marina, MapMan bin assignment (PLAZA 5.0)

Identifier: 3.11.2.1
Parent bin: Carbohydrate metabolism > fermentation > lactic acid fermentation

Genes assigned to this bin (1):
- MSTRG.12085
